Tryptophan metabolism - Staphylococcus kloosii
KEGG pathway skl00380
Organism: Staphylococcus kloosii (Prokaryotes > Bacteria > Bacilli > Staphylococcus)
Derived from the reference map by orthology, which does not show that the pathway is active here.
Class: Metabolism > Amino acid metabolism

Reactions
  3-Hydroxyanthranilate => Cinnavalininate. 2 3-Hydroxyanthranilate + 4 Oxygen <=> Cinnavalininate + 2 Superoxide + 2 Hydrogen peroxide + 2 H+ (R02670, EC 1.11.1.6). Catalysed by catalase: C7J89_02670, C7J89_09150.
  Indole-3-acetaldehyde => Indole-3-acetate. Indole-3-acetaldehyde + NAD+ + H2O <=> Indole-3-acetate + NADH + H+ (R02678, EC 1.2.1.3). Catalysed by aldehyde dehydrogenase (NAD+): C7J89_02190, C7J89_05365.
  2-Oxoadipate => Glutaryl-CoA. 2-Oxoadipate + CoA + NAD+ <=> Glutaryl-CoA + CO2 + NADH + H+ (R01933, EC 1.2.1.-). Catalysed by dihydrolipoyl dehydrogenase: lpdA (C7J89_08285), lpdA (C7J89_10245); 2-oxoglutarate dehydrogenase E2 component (dihydrolipoamide succinyltransferase): sucB (C7J89_08725).
  Glutaryl-CoA => Crotonoyl-CoA. Glutaryl-CoA + Electron-transferring flavoprotein <=> Crotonoyl-CoA + Reduced electron-transferring flavoprotein + CO2 (R02488, EC 1.3.8.6). Catalysed by glutaryl-CoA dehydrogenase: C7J89_02685.
  Acetoacetyl-CoA => Acetyl-CoA. 2 Acetyl-CoA <=> CoA + Acetoacetyl-CoA (R00238, EC 2.3.1.9). Catalysed by acetyl-CoA C-acetyltransferase: C7J89_03500, C7J89_12590.
  5-Hydroxyindoleacetaldehyde => 5-Hydroxyindoleacetate. 5-Hydroxyindoleacetaldehyde + NAD+ + H2O <=> 5-Hydroxyindoleacetate + H+ + NADH (R04903, EC 1.2.1.3). Catalysed by aldehyde dehydrogenase (NAD+): C7J89_02190, C7J89_05365.
